L-phenylalanine biosynthesis in Desulfuromonas soudanensis

Class: Amino-acid biosynthesis. Proteins placed by automatic annotation (unreviewed entries).

Sub-pathway: phenylpyruvate from prephenate
Step 1 of 1: prephenate dehydratase (EC 4.2.1.51); chorismate mutase (EC 5.4.99.5). Genes: pheA (DSOUD_1380, A0A0M4D5R3)
  prephenate + H(+) = 3-phenylpyruvate + CO2 + H2O [RHEA:21648]
  chorismate = prephenate [RHEA:13897]
